Clusters of the STRING functional association network
Organism: Alteromonas mediterranea

Mixed, incl. VCBS repeat, and Sigma-70, region 4: AMJ83801.1, AMJ83802.1, AMJ83803.1, AMJ83805.1, AMJ84805.1, AMJ83806.1, AMJ83807.1
Mixed, incl. Cupredoxin, and Xylose isomerase-like superfamily: AMJ82680.1, AMJ83292.1, AMJ83293.1, AMJ84761.1, AMJ83294.1, AMJ83295.1
Repeats in polycystic kidney disease 1 (PKD1) and other proteins, and VCBS repeat: AMJ81118.1, AMJ81841.1, AMJ81842.1, AMJ82552.1, AMJ83903.1
Mixed, incl. Pyruvate kinase-like, insert domain superfamily, and Sigma-70, region 4: AMJ84840.1, AMJ84309.1, AMJ84310.1, AMJ84841.1, AMJ84311.1
Mixed, incl. YceI-like domain, and Prokaryotic cytochrome b561: AMJ82197.1, AMJ82542.1, AMJ82867.1, AMJ83134.1, AMJ83135.1, AMJ83431.1, AMJ84342.1, AMJ84845.1, AMJ84846.1, AMJ84343.1, AMJ84436.1, AMJ84487.1
Prokaryotic cytochrome b561, and YceI-like domain: AMJ82197.1, AMJ84342.1, AMJ84845.1, AMJ84846.1, AMJ84343.1
Mostly uncharacterized, incl. Transposase IS200 like, and Programmed cell death: AMJ81064.1, AMJ81385.1, AMJ81753.1, AMJ81754.1, AMJ81755.1, AMJ81756.1, AMJ81757.1, AMJ81760.1, AMJ84656.1, AMJ82239.1, AMJ82349.1, AMJ82355.1, AMJ82435.1, AMJ82448.1, AMJ82449.1, AMJ82450.1, AMJ82726.1, AMJ82727.1, AMJ82807.1, AMJ82809.1, AMJ82810.1, AMJ82811.1, AMJ84752.1, AMJ83439.1, AMJ83442.1, AV941_15050, AMJ83710.1, AMJ83711.1, AV941_16220, AMJ84231.1, AMJ84232.1
Mixed, incl. Transposase IS200 like, and Protein of unknown function DUF1566: AMJ81064.1, AMJ81385.1, AMJ81760.1, AMJ84656.1, AMJ82239.1, AMJ82349.1, AMJ82355.1, AMJ82435.1, AMJ82448.1, AMJ82449.1, AMJ82450.1, AMJ82726.1, AMJ82727.1, AMJ84752.1, AMJ83439.1, AMJ83442.1, AV941_15050, AMJ83710.1, AMJ83711.1, AV941_16220, AMJ84231.1, AMJ84232.1
Mixed, incl. Transposase IS200 like, and Protein of unknown function DUF1566: AMJ81064.1, AMJ81760.1, AMJ84656.1, AMJ82239.1, AMJ82355.1, AMJ82435.1, AMJ82450.1, AMJ82726.1, AMJ82727.1, AMJ84752.1, AV941_15050, AV941_16220, AMJ84231.1, AMJ84232.1
Mixed, incl. Protein of unknown function DUF1566, and Transposase IS200 like: AMJ81760.1, AMJ84656.1, AMJ82239.1, AMJ82355.1, AMJ82450.1, AV941_15050, AMJ84231.1, AMJ84232.1
Mixed, incl. Activator of Hsp90 ATPase homolog 1-like protein, and Carbon-sulfur lyase activity: AMJ81385.1, AMJ82349.1, AMJ82448.1, AMJ82449.1, AMJ83710.1, AMJ83711.1
Programmed cell death, and LytTr DNA-binding domain: AMJ81753.1, AMJ81754.1, AMJ81755.1, AMJ81756.1, AMJ81757.1
Mixed, incl. BON domain, and rRNA 2-O-methylation: AMJ83716.1, rsmI, AMJ83717.1, AMJ83718.1, AMJ83719.1, gmhA, AMJ83721.1, AMJ83722.1
Mostly uncharacterized, incl. Creatinase, N-terminal, and DHH phosphoesterase superfamily: AMJ81717.1, AMJ81718.1, AMJ81719.1, AMJ83071.1, AMJ83072.1, AMJ83545.1, AMJ83547.1, AMJ84785.1, AMJ83600.1, AMJ83601.1, AMJ83602.1
Mixed, incl. Betaine-homocysteine S-methyltransferase activity, and Zn-dependent metallo-hydrolase RNA specificity domain: AMJ81717.1, AMJ81718.1, AMJ81719.1, AMJ83071.1, AMJ83072.1, AMJ84785.1
Mixed, incl. Creatinase, N-terminal, and DHH phosphoesterase superfamily: AMJ83545.1, AMJ83547.1, AMJ83600.1, AMJ83601.1, AMJ83602.1
Mostly uncharacterized, incl. GNAT domain, and HUH transposase Y2 type: AMJ81018.1, AMJ81532.1, AMJ82233.1, AMJ82383.1, AMJ82384.1, AMJ82613.1, AMJ82614.1, AMJ82615.1, AMJ82618.1, AMJ82619.1, AMJ82813.1, AMJ83121.1, AMJ83209.1, AMJ83210.1, AMJ83211.1, AMJ83212.1, AMJ83735.1, AMJ83737.1, AMJ84802.1, AMJ83738.1, AMJ83739.1, AMJ83840.1, AMJ84818.1, AMJ83971.1, AMJ83972.1, AMJ83973.1, AMJ83974.1, AMJ84008.1, AMJ84009.1, AMJ84010.1, AMJ84011.1, AMJ84012.1, AMJ84066.1, AMJ84239.1, AMJ84336.1, AMJ84859.1, AMJ84437.1
Mostly uncharacterized, incl. HUH transposase Y2 type, and Glucan biosynthetic process: AMJ81018.1, AMJ82383.1, AMJ82384.1, AMJ82813.1, AMJ83121.1, AMJ83735.1, AMJ83737.1, AMJ84802.1, AMJ83738.1, AMJ83739.1, AMJ83840.1, AMJ84818.1, AMJ83971.1, AMJ83972.1, AMJ83973.1, AMJ83974.1, AMJ84008.1, AMJ84009.1, AMJ84010.1, AMJ84011.1, AMJ84012.1, AMJ84066.1, AMJ84239.1, AMJ84336.1, AMJ84859.1, AMJ84437.1
Mixed, incl. HUH transposase Y2 type, and Glucan biosynthetic process: AMJ82383.1, AMJ82384.1, AMJ82813.1, AMJ83121.1, AMJ83840.1, AMJ84818.1, AMJ83971.1, AMJ83972.1, AMJ83973.1, AMJ83974.1, AMJ84008.1, AMJ84009.1, AMJ84010.1, AMJ84011.1, AMJ84012.1, AMJ84066.1, AMJ84239.1, AMJ84336.1, AMJ84859.1, AMJ84437.1
Mixed, incl. Glutamine amidotransferases class-II, and Hydroxyacylglutathione hydrolase activity: AMJ84818.1, AMJ83971.1, AMJ83972.1, AMJ83973.1, AMJ83974.1, AMJ84008.1, AMJ84009.1, AMJ84010.1, AMJ84011.1, AMJ84012.1
Mixed, incl. Hydroxyacylglutathione hydrolase activity, and tRNA wobble uridine modification: AMJ84818.1, AMJ83971.1, AMJ83972.1, AMJ83973.1, AMJ83974.1
Mixed, incl. Glutamine amidotransferases class-II, and Cro/C1-type helix-turn-helix domain: AMJ84008.1, AMJ84009.1, AMJ84010.1, AMJ84011.1, AMJ84012.1
Mixed, incl. Alkaline phosphatase PhoX, and Glycosyltransferase 2-like: AMJ82383.1, AMJ82384.1, AMJ84066.1, AMJ84336.1, AMJ84859.1, AMJ84437.1
Mixed, incl. FAD dependent oxidoreductase, and rRNA (guanine-N7)-methylation: AMJ84588.1, AMJ84589.1, rsmG, gidA, trmE
Mixed, incl. ROK family, and Trehalase activity: AMJ81018.1, AMJ83735.1, AMJ83737.1, AMJ84802.1, AMJ83738.1, AMJ83739.1
Mixed, incl. Acetyltransferase (GNAT) family, and MerR-type HTH domain: AMJ81532.1, AMJ82233.1, AMJ82613.1, AMJ82614.1, AMJ82615.1, AMJ82618.1, AMJ82619.1, AMJ83209.1, AMJ83210.1, AMJ83211.1, AMJ83212.1
Mixed, incl. MerR-type HTH domain, and Protein of unknown function DUF2938: AMJ81532.1, AMJ82233.1, AMJ83209.1, AMJ83210.1, AMJ83211.1, AMJ83212.1
Mixed, incl. PepSY-associated TM region, and DNA catabolic process: AMJ82613.1, AMJ82614.1, AMJ82615.1, AMJ82618.1, AMJ82619.1
Signal transduction: AMJ81120.1, AMJ81196.1, AMJ81317.1, AMJ81339.1, AMJ81408.1, AMJ81494.1, AMJ81504.1, AMJ81549.1, AMJ81570.1, AMJ81608.1, AMJ81673.1, AMJ81704.1, AMJ81758.1, AMJ81851.1, AMJ81852.1, AMJ81913.1, AMJ81914.1, AMJ81915.1, cheB, AMJ81918.1, AMJ81919.1, AMJ82081.1, AMJ82139.1, AMJ82162.1, AMJ82284.1, AMJ82379.1, AMJ82380.1, AMJ82381.1, AMJ82382.1, AMJ82436.1, AMJ84707.1, AMJ82531.1, AMJ83005.1, AMJ83070.1, AMJ83085.1, AMJ83139.1, AMJ83145.1, AMJ83146.1, AMJ83219.1, AMJ83382.1, AMJ83427.1, AMJ84782.1, AMJ83546.1, AMJ83608.1, AMJ83734.1, AMJ83742.1, AMJ83787.1, AMJ83791.1, AMJ83792.1, AMJ83796.1, AMJ84807.1, AMJ84000.1, AMJ84001.1, AMJ84051.1, AMJ84056.1, AMJ84072.1, AMJ84144.1, AMJ84165.1, AMJ84320.1, AMJ84349.1
Signal transduction histidine kinase, dimerisation/phosphoacceptor domain, and PAS-associated, C-terminal: AMJ81120.1, AMJ81196.1, AMJ81339.1, AMJ81408.1, AMJ81549.1, AMJ81673.1, AMJ82081.1, AMJ82139.1, AMJ82284.1, AMJ82379.1, AMJ82380.1, AMJ82381.1, AMJ82382.1, AMJ82436.1, AMJ84707.1, AMJ82531.1, AMJ83070.1, AMJ83085.1, AMJ83219.1, AMJ84782.1, AMJ83546.1, AMJ83608.1, AMJ83734.1, AMJ83742.1, AMJ83796.1, AMJ84807.1, AMJ84000.1, AMJ84001.1, AMJ84051.1, AMJ84056.1, AMJ84144.1, AMJ84165.1, AMJ84349.1
Signal transduction histidine kinase, dimerisation/phosphoacceptor domain, and PAS-associated, C-terminal: AMJ81120.1, AMJ81339.1, AMJ81549.1, AMJ81673.1, AMJ82139.1, AMJ82284.1, AMJ82379.1, AMJ82380.1, AMJ82381.1, AMJ82382.1, AMJ82436.1, AMJ84707.1, AMJ82531.1, AMJ83070.1, AMJ83085.1, AMJ83219.1, AMJ84782.1, AMJ83546.1, AMJ83608.1, AMJ83796.1, AMJ84807.1, AMJ84000.1, AMJ84001.1, AMJ84051.1, AMJ84056.1, AMJ84144.1, AMJ84165.1, AMJ84349.1
Signal transduction histidine kinase, dimerisation/phosphoacceptor domain: AMJ81339.1, AMJ81673.1, AMJ82381.1, AMJ82382.1, AMJ82436.1, AMJ82531.1, AMJ83085.1, AMJ83219.1, AMJ84782.1, AMJ83546.1, AMJ83796.1, AMJ84807.1, AMJ84051.1, AMJ84144.1, AMJ84165.1, AMJ84349.1
Signal transduction histidine kinase, dimerisation/phosphoacceptor domain: AMJ81339.1, AMJ81673.1, AMJ82436.1, AMJ83085.1, AMJ83219.1, AMJ84782.1, AMJ84807.1, AMJ84051.1, AMJ84144.1, AMJ84165.1, AMJ84349.1
Mixed, incl. PAS fold-3, and Phytochrome region: AMJ81339.1, AMJ81673.1, AMJ83085.1, AMJ84807.1, AMJ84144.1, AMJ84165.1
Mixed, incl. Stress response, and Protein folding chaperone: AMJ81108.1, AMJ81146.1, grpE, dnaK, dnaJ, AMJ82291.1, clpS, clpA, rrmJ, hflB, htpG, clpB, lon, clpX, clpP, hslU, hslV, rpoH, AMJ84292.1, AMJ84293.1, hflX, hfq, miaA, groEL, groES, AMJ84546.1
Mixed, incl. PAS-associated, C-terminal, and PAS fold: AMJ81120.1, AMJ81549.1, AMJ82139.1, AMJ82284.1, AMJ82379.1, AMJ82380.1, AMJ84707.1, AMJ83070.1, AMJ83608.1, AMJ84000.1, AMJ84001.1, AMJ84056.1
Cyclic-guanylate-specific phosphodiesterase activity, and EAL domain: AMJ81120.1, AMJ82379.1, AMJ82380.1, AMJ83070.1, AMJ84000.1, AMJ84001.1
Chaperone, and Protein catabolic process: AMJ81108.1, AMJ81146.1, grpE, dnaK, dnaJ, clpS, clpA, rrmJ, htpG, clpB, lon, clpX, clpP, hslU, hslV, rpoH, groEL, groES
Bacterial chemotaxis: AMJ81317.1, AMJ81494.1, AMJ81504.1, AMJ81570.1, AMJ81608.1, AMJ81704.1, AMJ81758.1, AMJ81851.1, AMJ81852.1, AMJ81913.1, AMJ81914.1, AMJ81915.1, cheB, AMJ81918.1, AMJ81919.1, AMJ82162.1, AMJ83139.1, AMJ83382.1, AMJ83427.1, AMJ83787.1, AMJ84072.1, AMJ84320.1
Stress response, and Protein folding chaperone: AMJ81108.1, AMJ81146.1, grpE, dnaK, dnaJ, htpG, lon, hslU, hslV, rpoH, groEL, groES
